S-adenosyl-L-methionine biosynthesis in Bradymonas sediminis

Class: Amino-acid biosynthesis. Proteins placed by automatic annotation (unreviewed entries).

Sub-pathway: S-adenosyl-L-methionine from L-methionine
Step 1 of 1: methionine adenosyltransferase (EC 2.5.1.6). Genes: metK (DN745_14770, A0A2Z4FNC6)
  L-methionine + ATP + H2O = S-adenosyl-L-methionine + phosphate + diphosphate [RHEA:21080]
